MapMan bin: DNA damage response > nucleotide excision repair (NER) > transcription-coupled nucleotide excision repair (TC-NER) > DNA repair protein (CSB/ERCC6)
Species: Lonicera japonica
Database: MapMan bin assignment (PLAZA 5.0)
Identifier: 14.6.2.2
Parent bin: DNA damage response > nucleotide excision repair (NER) > transcription-coupled nucleotide excision repair (TC-NER)

Genes assigned to this bin (1):
- Lj1C69T5
